Organism: Streptomonospora salina. Proteins placed by automatic annotation (unreviewed entries).

Sub-pathway: chorismate from D-erythrose 4-phosphate and phosphoenolpyruvate
Step 1 of 7: 3-deoxy-7-phosphoheptulonate synthase (EC 2.5.1.54). Genes: HNR25_003777 (A0A841EAJ7), HNR25_003324 (A0A841EEU5)
  D-erythrose 4-phosphate + phosphoenolpyruvate + H2O = 7-phospho-2-dehydro-3-deoxy-D-arabino-heptonate + phosphate [RHEA:14717]
Step 2 of 7: 3-dehydroquinate synthase (EC 4.2.3.4). Genes: aroB (HNR25_000516, A0A841E0V9)
  7-phospho-2-dehydro-3-deoxy-D-arabino-heptonate = 3-dehydroquinate + phosphate [RHEA:21968]
Step 3 of 7: 3-dehydroquinate dehydratase (EC 4.2.1.10). Genes: aroQ (HNR25_004924, A0A841ED92)
  3-dehydroquinate = 3-dehydroshikimate + H2O [RHEA:21096]
Step 4 of 7: shikimate dehydrogenase (NADP(+)) (EC 1.1.1.25); quinate/shikimate dehydrogenase [NAD(P)(+)] (EC 1.1.1.282); quinate/shikimate dehydrogenase (NAD(+)) (EC 1.1.1.24). Genes: aroE (HNR25_001962, A0A841EFL8)
  shikimate + NADP(+) = 3-dehydroshikimate + NADPH + H(+) [RHEA:17737]
  shikimate + NAD(+) = 3-dehydroshikimate + NADH + H(+) [RHEA:17741]
  L-quinate + NAD(+) = 3-dehydroquinate + NADH + H(+) [RHEA:22364]
Step 5 of 7: shikimate kinase (EC 2.7.1.71). Genes: aroK (HNR25_000517, A0A841E134)
  shikimate + ATP = 3-phosphoshikimate + ADP + H(+) [RHEA:13121]
Step 6 of 7: 3-phosphoshikimate 1-carboxyvinyltransferase (EC 2.5.1.19). Genes: aroA (HNR25_001488, A0A841E1Q7)
  3-phosphoshikimate + phosphoenolpyruvate = 5-O-(1-carboxyvinyl)-3-phosphoshikimate + phosphate [RHEA:21256]
Step 7 of 7: chorismate synthase (EC 4.2.3.5). Genes: aroC (HNR25_000518, A0A841DZ66)
  5-O-(1-carboxyvinyl)-3-phosphoshikimate = chorismate + phosphate [RHEA:21020]

Pathway: chorismate biosynthesis (metabolic intermediate biosynthesis) in Streptomonospora salina.
